A KEGG organism pathway
Organism: Delphinus delphis (saddleback dolphin) (Eukaryotes > Animals > Mammals > Artiodactyla)
Projected from a reference pathway through KEGG orthologs, so not all of it need apply to this organism.

## Genes
  POP1 (132413169): (RefSeq) ribonucleases P/MRP protein subunit POP1 isoform X1 [K01164; EC 3.1.26.5]
  132417788: 18S ribosomal RNA [K01979]
  CSNK2A2 (132416703): (RefSeq) casein kinase II subunit alpha' [K03097; EC 2.7.11.1]
  CSNK2A1 (132437737): (RefSeq) LOW QUALITY PROTEIN: casein kinase II subunit alpha [K03097; EC 2.7.11.1]
  132438743: casein kinase II subunit alpha [K03097; EC 2.7.11.1]
  CSNK2B (132431771): (RefSeq) casein kinase II subunit beta isoform X1 [K03115]
  EIF6 (132437599): translation initiation factor 6 [K03264]
  POP5 (132436489): (RefSeq) ribonuclease P/MRP protein subunit POP5 [K03537; EC 3.1.26.5]
  POP4 (132416848): (RefSeq) ribonuclease P protein subunit p29 isoform X1 [K03538; EC 3.1.26.5]
  RPP30 (132439808): (RefSeq) ribonuclease P protein subunit p30 isoform X1 [K03539; EC 3.1.26.5]
  DROSHA (132423656): (RefSeq) ribonuclease 3 isoform X1 [K03685; EC 3.1.26.3]
  GTPBP4 (132420639): nucleolar GTP-binding protein [K06943]
  RIOK1 (132432849): (RefSeq) serine/threonine-protein kinase RIO1 isoform X1 [K07178; EC 2.7.11.1]
  RIOK2 (132423398): (RefSeq) serine/threonine-protein kinase RIO2 [K07179; EC 2.7.11.1]
  NMD3 (132424955): 60S ribosomal export protein NMD3 [K07562]
  RAN (132435803): (RefSeq) GTP-binding nuclear protein Ran isoform X1 [K07936]
  132437372: GTP-binding nuclear protein Ran-like [K07936]
  RCL1 (132427335): RNA 3'-terminal phosphate cyclase-like protein [K11108]
  GAR1 (132425558): H/ACA ribonucleoprotein complex subunit 1 [K11128]
  NHP2 (132423010): H/ACA ribonucleoprotein complex subunit 2 [K11129]
  NOP10 (132420470): H/ACA ribonucleoprotein complex subunit 3 [K11130]
  DKC1 (132417803): H/ACA ribonucleoprotein complex subunit 4 [K11131; EC 5.4.99.-]
  NOB1 (132416701): RNA-binding protein NOB1 [K11883]
  XRN1 (132425039): (RefSeq) 5'-3' exoribonuclease 1 isoform X1 [K12618; EC 3.1.13.-]
  XRN2 (132437823): 5'-3' exoribonuclease 2 [K12619; EC 3.1.13.-]
  SNU13 (132434121): U4/U6 small nuclear ribonucleoprotein SNU13 [K12845]
  REXO2 (132429516): oligoribonuclease [K13288; EC 3.1.-.-]
  132418646: LOW QUALITY PROTEIN: nuclear RNA export factor 2-like [K14284]
  NXT2 (132417935): NTF2-related export protein 1/2 [K14285]
  NXT1 (132437818): NTF2-related export protein 1/2 [K14285]
  XPO1 (132434876): (RefSeq) exportin-1 isoform X1 [K14290]
  132431400: small nucleolar RNA U3 [K14483]
  NAT10 (132429861): N-acetyltransferase 10 [K14521; EC 2.3.1.-]
  RPP38 (132421105): (RefSeq) ribonuclease P protein subunit p38 [K14523; EC 3.1.26.5]
  RPP25 (132419793): (RefSeq) ribonuclease P protein subunit p25 [K14525; EC 3.1.26.5]
  RPP25L (132426711): (RefSeq) ribonuclease P protein subunit p25-like protein [K14525; EC 3.1.26.5]
  POP7 (132438283): (RefSeq) ribonuclease P protein subunit p20 [K14527; EC 3.1.26.5]
  RPP40 (132432857): (RefSeq) ribonuclease P protein subunit p40 [K14530; EC 3.1.26.5]
  EFL1 (132420682): ribosome assembly protein 1 [K14536; EC 3.6.5.-]
  GNL2 (132430186): nuclear GTP-binding protein [K14537]
  GNL3L (132418865): nuclear GTP-binding protein [K14538]
  GNL3 (132432364): nuclear GTP-binding protein [K14538]
  LSG1 (132424812): large subunit GTPase 1 [K14539; EC 3.6.1.-]
  NOL6 (132427437): U3 small nucleolar RNA-associated protein 22 [K14544]
  RRP7A (132434133): ribosomal RNA-processing protein 7 [K14545]
  WDR43 (132435014): U3 small nucleolar RNA-associated protein 5 [K14546]
  UTP4 (132416103): U3 small nucleolar RNA-associated protein 4 [K14548]
  UTP15 (132423502): U3 small nucleolar RNA-associated protein 15 [K14549]
  WDR75 (132428499): NET1-associated nuclear protein 1 (U3 small nucleolar RNA-associated protein 17) [K14552]
  UTP18 (132414369): U3 small nucleolar RNA-associated protein 18 [K14553]
  WDR36 (132423375): U3 small nucleolar RNA-associated protein 21 [K14554]
  TBL3 (132437910): U3 small nucleolar RNA-associated protein 13 [K14555]
  WDR3 (132435822): U3 small nucleolar RNA-associated protein 12 [K14556]
  UTP6 (132415062): U3 small nucleolar RNA-associated protein 6 [K14557]
  PWP2 (132424518): periodic tryptophan protein 2 [K14558]
  MPHOSPH10 (132420658): U3 small nucleolar RNA-associated protein MPP10 [K14559]
  IMP3 (132419788): U3 small nucleolar ribonucleoprotein protein IMP3 [K14560]
  IMP4 (132428730): U3 small nucleolar ribonucleoprotein protein IMP4 [K14561]
  FBL (132417073): rRNA 2'-O-methyltransferase fibrillarin [K14563; EC 2.1.1.-]
  FBLL1 (132421960): rRNA 2'-O-methyltransferase fibrillarin [K14563; EC 2.1.1.-]
  NOP56 (132437744): nucleolar protein 56 [K14564]
  NOP58 (132428431): nucleolar protein 58 [K14565]
  FCF1 (132420115): U3 small nucleolar RNA-associated protein 24 [K14566]
  UTP14A (132417820): U3 small nucleolar RNA-associated protein 14 [K14567]
  EMG1 (132433467): (RefSeq) ribosomal RNA small subunit methyltransferase NEP1 isoform X1 [K14568; EC 2.1.1.260]
  BMS1 (132440018): ribosome biogenesis protein BMS1 [K14569]
  REXO1 (132422593): RNA exonuclease [K14570; EC 3.1.-.-]
  132427422: RNA exonuclease [K14570; EC 3.1.-.-]
  REXO5 (132438058): RNA exonuclease [K14570; EC 3.1.-.-]
  NVL (132414860): ribosome biogenesis ATPase [K14571]
  MDN1 (132437056): midasin [K14572]
  RBM28 (132431181): nucleolar protein 4 [K14573]
  SBDS (132438211): ribosome maturation protein SDO1 [K14574]
  AFG2A (132426149): (RefSeq) ATPase family gene 2 protein homolog A isoform X1 [K14575]
  AK6 (132423522): (RefSeq) adenylate kinase isoenzyme 6 isoform X1 [K18532; EC 2.7.4.3]

This pathway is Ribosome biogenesis in eukaryotes - Delphinus delphis (saddleback dolphin).
KEGG pathway ddp03008
Class: Genetic Information Processing > Translation
